Organism: Oryza brachyantha
Source: MapMan bin assignment (PLAZA 5.0)

Genes assigned to this bin (2):
- LOC102714430 (ultraviolet-B receptor UVR8)
- OB04G20490

MapMan bin: External stimuli response > light > UV-B light > photoreceptor (UVR8)
Identifier: 26.1.3.1
Parent bin: External stimuli response > light > UV-B light
